Pathway: Glycerolipid metabolism - Halyomorpha halys (brown marmorated stink bug)
KEGG pathway hhal00561
Organism: Halyomorpha halys (brown marmorated stink bug) (Eukaryotes > Animals > Insects > other Insecta)
The steps and any description are KEGG's general ones. This genome's genes are matched to them by orthology.
Class: Metabolism > Lipid metabolism

Triacylglycerol biosynthesis (module M00089, complete in this genome)
Step 1: sn-Glycerol 3-phosphate => 1-Acyl-sn-glycerol 3-phosphate. sn-Glycerol 3-phosphate + Acyl-CoA <=> 1-Acyl-sn-glycerol 3-phosphate + CoA (R00851, EC 2.3.1.15). Catalysed by glycerol-3-phosphate O-acyltransferase 1/2: mino (106684137); glycerol-3-phosphate O-acyltransferase 3/4: Gpat4 (106677854).
Step 2: 1-Acyl-sn-glycerol 3-phosphate => Phosphatidate. Phosphatidate + CoA <=> 1-Acyl-sn-glycerol 3-phosphate + Acyl-CoA (R02241, EC 2.3.1.51). Catalysed by lysophosphatidate acyltransferase: 106682748, 106682750, 106683706, 106683707, 106683709, 106683710, 106683711, 106683712, 106689321; lysocardiolipin and lysophospholipid acyltransferase: 106689485; lysophosphatidic acid acyltransferase / lysophosphatidylinositol acyltransferase: 106689811.
Step 3: Phosphatidate => 1,2-Diacyl-sn-glycerol. Phosphatidate + H2O <=> 1,2-Diacyl-sn-glycerol + Orthophosphate (R02239, EC 3.1.3.4). Catalysed by phospholipid phosphatase: 106688541; phosphatidate phosphatase LPIN: Lpin (106686989).
Step 4: 1,2-Diacyl-sn-glycerol => Triacylglycerol. Triacylglycerol + CoA <=> 1,2-Diacyl-sn-glycerol + Acyl-CoA (R02251, EC 2.3.1.20). Catalysed by diacylglycerol O-acyltransferase 1: mdy (106689225); diacylglycerol O-acyltransferase 2: 106686914.

Acylglycerol degradation (module M00098, complete in this genome)
Step 1: Triacylglycerol => 1,2-Diacyl-sn-glycerol. Triacylglycerol + H2O <=> 1,2-Diacyl-sn-glycerol + Fatty acid (R02250, EC 3.1.1.3). Catalysed by pancreatic lipase-related protein 1: 106680418; pancreatic lipase-related protein 2: 106678849; gastric triacylglycerol lipase: 106686431.
Step 2: 1,2-Diacyl-sn-glycerol => 1-Acylglycerol. 1,2-Diacyl-sn-glycerol + H2O <=> 1-Acylglycerol + Fatty acid (R02687, EC 3.1.1.3). Catalysed by pancreatic lipase-related protein 1: 106680418; pancreatic lipase-related protein 2: 106678849; gastric triacylglycerol lipase: 106686431.
Step 3: 1-Acylglycerol => Glycerol. 1-Acylglycerol + H2O <=> Glycerol + Fatty acid (R01351, EC 3.1.1.23). Catalysed by abhydrolase domain-containing protein 16A: 106681867.

Further reactions
  Glycerol => sn-Glycerol 3-phosphate. ATP + Glycerol <=> ADP + sn-Glycerol 3-phosphate (R00847, EC 2.7.1.30). Catalysed by glycerol kinase: 106685995.
  1-Acylglycerol => 1-Acyl-sn-glycerol 3-phosphate. ATP + 1-Acylglycerol <=> ADP + 1-Acyl-sn-glycerol 3-phosphate (R02757, EC 2.7.1.94). Catalysed by acylglycerol kinase: 106681835.
  1-Acylglycerol => 1,2-Diacyl-sn-glycerol. Acyl-CoA + 1-Acylglycerol <=> CoA + 1,2-Diacyl-sn-glycerol (R03755, EC 2.3.1.22). Catalysed by 2-acylglycerol O-acyltransferase 2: 106692596; DGAT1/2-independent enzyme synthesizing storage lipids: 106692714.
  1,2-Diacyl-sn-glycerol => Phosphatidate. ATP + 1,2-Diacyl-sn-glycerol <=> ADP + Phosphatidate (R02240, EC 2.7.1.107). Catalysed by diacylglycerol kinase (ATP): Dgk (106680527), rdgA (106682856), 106682860, 106684315, Dgkepsilon (106689988).
  1-Acylglycerol => 1,2-Diacyl-sn-glycerol. 2,3-Dehydroacyl-CoA + 1-Acylglycerol <=> CoA + 1,2-Diacyl-sn-glycerol (R03756, EC 2.3.1.22). Catalysed by 2-acylglycerol O-acyltransferase 2: 106692596; DGAT1/2-independent enzyme synthesizing storage lipids: 106692714.
  D-Glyceraldehyde <=> D-Glycerate. D-Glyceraldehyde + NAD+ + H2O <=> D-Glycerate + NADH + H+ (R01752, EC 1.2.1.3). Catalysed by aldehyde dehydrogenase (NAD+): 106677483, 106677484, 106678556, 106681371, 106688456; aldehyde dehydrogenase family 7 member A1: Aldh7A1 (106687723).
  D-Glycerate => 2-Phospho-D-glycerate. D-Glycerate + ATP <=> 2-Phospho-D-glycerate + ADP (R08572, EC 2.7.1.165). Catalysed by glycerate 2-kinase: 106678743.
  Glycerol <=> D-Glyceraldehyde. Glycerol + NADP+ <=> D-Glyceraldehyde + NADPH + H+ (R01041, EC 1.1.1.2). Catalysed by alcohol dehydrogenase (NADP+): 106679019, 106679047, 106679259, 106679265, 106679379, 106680863, 106681201, 106681207, 106683524, 106685349, 106685355, 106687563, 106688111, 106688502, 106688503, 106688507, 106688508, 106689303, 106690637, 106690638, 106690639, 106690883, 106691061, 106691062, 106691063, 106691799, 106691800.

Modules complete in this genome
  Acylglycerol degradation (M00098)
  Triacylglycerol biosynthesis (M00089)
